Guanine degradation in Trichoderma guizhouense

Class: Purine metabolism. Proteins placed by automatic annotation (unreviewed entries).

Sub-pathway: xanthine from guanine
Step 1 of 1: guanine deaminase (EC 3.5.4.3). Genes: A0O28_0011400 (A0A1T3CAC1), A0O28_0090330 (A0A1T3CV68)
  guanine + H2O + H(+) = xanthine + NH4(+) [RHEA:14665]
